Organism: Trochodendron aralioides
Source: MapMan bin assignment (PLAZA 5.0)

Genes assigned to this bin (3):
- TAR383G0960
- TAR624G0311
- TAR626G0004

MapMan bin: Chromatin organisation > histone chaperone activities > histone chaperone (NAP)
Identifier: 12.2.6
Parent bin: Chromatin organisation > histone chaperone activities
